N-acetylneuraminate degradation in Adlercreutzia equolifaciens subsp. celatus DSM 18785

Class: Amino-sugar metabolism. Proteins placed by automatic annotation (unreviewed entries).

Sub-pathway: D-fructose 6-phosphate from N-acetylneuraminate
Step 5 of 5: glucosamine-6-phosphate deaminase (EC 3.5.99.6). Genes: nagB (DMP10_04945, A0A3N0AUP4)
  alpha-D-glucosamine 6-phosphate + H2O = beta-D-fructose 6-phosphate + NH4(+) [RHEA:12172]
